Pathway: Ubiquitin mediated proteolysis - Danaus plexippus (monarch butterfly)
KEGG pathway dpl04120
Organism: Danaus plexippus (monarch butterfly) (Eukaryotes > Animals > Insects > Lepidoptera)
The steps and any description are KEGG's general ones. This genome's genes are matched to them by orthology.
Class: Genetic Information Processing > Folding, sorting and degradation

Protein ubiquitination plays an important role in eukaryotic cellular processes. It mainly functions as a signal for 26S proteasome dependent protein degradation. The addition of ubiquitin to proteins being degraded is performed by a reaction cascade consisting of three enzymes, named E1 (ubiquitin activating enzyme), E2 (ubiquitin conjugating enzyme), and E3 (ubiquitin ligase). Each E3 has specificity to its substrate, or proteins to be targeted by ubiquitination. Many E3s are discovered in eukaryotes and they are classified into four types: HECT type, U-box type, single RING-finger type, and multi-subunit RING-finger type. Multi-subunit RING-finger E3s are exemplified by cullin-Rbx E3s and APC/C. They consist of a RING-finger-containing subunit (RBX1 or RBX2) that functions to bind E2s, a scaffold-like cullin molecule, adaptor proteins, and a target recognizing subunit that binds substrates.

Genes
- KGM_202511: Ubc protein [K08770]
- KGM_204814: Ubc protein [K08770]
- KGM_208502: ribosomal protein L40 [K02927]
- KGM_207441: putative ubiquitin-activating enzyme E1 [K03178; EC 6.2.1.45]
- KGM_210473: SUMO-1 activating enzyme [K10684; EC 6.2.1.45]
- KGM_214809: ubiquitin-activating enzyme E1 [K10685; EC 6.2.1.45]
- KGM_209010: ubiquitin-activating enzyme E1c [K10686; EC 6.2.1.64]
- KGM_212485: ubiquitin-conjugating enzyme rad6 [K10573; EC 2.3.2.23]
- KGM_213373: ubiquitin-conjugating enzyme E2 C [K06688; EC 2.3.2.23]
- KGM_200498: effete [K06689; EC 2.3.2.23]
- KGM_200166: Ubiquitin-conjugating enzyme E2 E2 [K20217; EC 2.3.2.23]
- KGM_202188: nedd8-conjugating enzyme nce2 [K10687; EC 2.3.2.34]
- KGM_207065: ubiquitin conjugating enzyme isoform 1 [K10575; EC 2.3.2.23]
- KGM_202976: putative ubiquitin-conjugating enzyme E2 G [K04555; EC 2.3.2.23]
- KGM_203731: ubiquitin-conjugating enzyme H [K10576; EC 2.3.2.23]
- KGM_206448: ubiquitin-conjugating enzyme E2 [K10577]
- KGM_214953: ubiquitin-conjugating enzyme E2 J1 like protein [K10578; EC 2.3.2.23]
- KGM_205399: ubiquitin-conjugating enzyme E2 J2 like protein [K04554; EC 2.3.2.23]
- KGM_206803: ubiquitin conjugating enzyme 4 [K04649; EC 2.3.2.23]
- KGM_206895: ubiquitin-conjugating enzyme E2L [K04552; EC 2.3.2.23]
- KGM_213102: ubiquitin-conjugating enzyme E2M [K10579; EC 2.3.2.34]
- KGM_201405: ubiquitin conjugating enzyme E2 [K10580; EC 2.3.2.23]
- KGM_200310: putative Ubiquitin-conjugating enzyme E2-230k [K10581; EC 2.3.2.24]
- KGM_204808: ubiquitin conjugating enzyme E2 [K10582; EC 2.3.2.23]
- KGM_211121: hypothetical protein [K10582; EC 2.3.2.23]
- KGM_208404: ubiquitin-conjugating enzyme E2 R2 like protein [K02207; EC 2.3.2.23]
- KGM_213886: ubiquitin-conjugating enzyme E2 S like protein [K10583; EC 2.3.2.23]
- KGM_214621: survivin-1 [K10586; EC 2.3.2.23]
- KGM_205164: putative Ubiquitin-protein ligase E3A [K10587; EC 2.3.2.26]
- KGM_212175: putative ubiquitin-protein ligase [K10588; EC 2.3.2.26]
- KGM_203241: E3 ubiquitin-protein ligase SMURF2 [K04678; EC 2.3.2.26]
- KGM_214205: ubiquitin protein ligase [K05633; EC 2.3.2.26]
- KGM_204268B: putative thyroid hormone receptor interactor 12 isoform 1 [K10590; EC 2.3.2.26]
- KGM_206017B: E3 ubiquitin-protein ligase Nedd-4 isoform 1 [K10591; EC 2.3.2.26]
- KGM_204244: E3 ubiquitin-protein ligase UBR5 [K10593; EC 2.3.2.26]
- KGM_208857: putative hect E3 ubiquitin ligase [K10615; EC 2.3.2.26]
- KGM_206462: hypothetical protein [K10596; EC 2.3.2.27]
- KGM_209738: putative ubiquitination factor E4 [K10597; EC 2.3.2.27]
- KGM_210878: putative STIP1 y and u box-containing protein [K09561; EC 2.3.2.27]
- KGM_200143: cyclophilin [K10598; EC 5.2.1.8]
- KGM_205952: wd-repeat protein [K10599; EC 2.3.2.27]
- KGM_209973: putative Mdm2 transformed 3T3 cell double minute 2 p53 binding protein [K06643; EC 2.3.2.27]
- KGM_206719: E3 ubiquitin-protein ligase SIAH1 [K04506; EC 2.3.2.27]
- KGM_207271: Seven in absentia [K04506; EC 2.3.2.27]
- KGM_213302: hypothetical protein [K04506; EC 2.3.2.27]
- KGM_202662: TRAF6 protein [K03175; EC 2.3.2.27]
- KGM_214453B: E3 ubiquitin-protein ligase RFWD2 [K10143; EC 2.3.2.27]
- KGM_202906: putative vitellogenin [K10144; EC 2.3.2.27]
- KGM_203759: inhibitor of apoptosis 2 [K16060]
- KGM_203744: inhibitor of apoptosis protein [K16061]
- KGM_202284: synoviolin protein [K10601; EC 2.3.2.27]
- KGM_205798: putative breast and ovarian cancer susceptibility protein [K10605; EC 2.3.2.27]
- KGM_204887: Fanconi anemia complementation group L [K10606; EC 2.3.2.27]
- KGM_200134: E3 ubiquitin-protein ligase TRIM37 [K10608; EC 2.3.2.27]
- KGM_211860: ring box protein [K03868; EC 2.3.2.32]
- KGM_211966: S-phase kinase-associated protein [K03094]
- KGM_201583: Slimb [K03362]
- KGM_212958: hypothetical protein [K03875]
- KGM_208365: Anon-2 [K10260]
- KGM_203191B: Cul-2 isoform A [K03870]
- KGM_213476: transcription elongation factor B polypeptide 1 [K03872]
- KGM_204137: transcription elongation factor B polypeptide 2 [K03873]
- KGM_215829B: Cullin-3 [K03869]
- KGM_207551: actin binding protein [K10456]
- KGM_210262: rho-related BTB domain-containing protein 2 [K07868]
- KGM_215697: Cullin-4B [K10609]
- KGM_214746: DNA damage-binding protein 1 [K10610]
- KGM_202508: DET1 protein [K10571]
- KGM_203155: Cullin-5 [K10612]
- KGM_212596: anaphase promoting complex subunit 11 [K03358]
- KGM_214581: Anaphase-promoting complex subunit 2 [K03349]
- KGM_200358: putative fizzy1 [K03363]
- KGM_205285: cell division cycle protein 20 [K03363]
- KGM_208818: Fizzy-related protein [K03364]
- KGM_205465: anaphase-promoting complex subunit 1 [K03348]
- KGM_213547: cell division cycle protein 27 [K03350]
- KGM_216007: putative anaphase-promoting complex subunit [K03351]
- KGM_214165: putative anaphase-promoting complex subunit-5 [K03352]
- KGM_204128: cell division cycle protein 16 [K03353]
- KGM_205550: Cell division cycle protein 16 [K03353]
- KGM_201340: Cell division cycle protein 23 [K03355]
- KGM_207475: anaphase promoting complex subunit 10 [K03357]
- KGM_216066: hypothetical protein [K03359]
- KGM_203333: hypothetical protein [K25228]
- KGM_213108: hypothetical protein [K25228]
